MapMan bin: RNA processing > organelle machinery > RNA modification > A-to-I RNA editing
Species: Digitaria exilis
Database: MapMan bin assignment (PLAZA 5.0)
Identifier: 16.11.3.4
Parent bin: RNA processing > organelle machinery > RNA modification
Child terms with annotated genes: RNA processing > organelle machinery > RNA modification > A-to-I RNA editing > chloroplast-tRNA adenosine deaminase (2)

RNA processing > organelle machinery > RNA modification > A-to-I RNA editing > chloroplast-tRNA adenosine deaminase (2):
Dexi4A01G0013290, Dexi4B01G0013370
